MCUR1: predicted functional interactions
Reactome functional interaction network. Organism: Homo sapiens.

MCUR1 has a predicted functional interaction (classifier score) with ATP5PD (0.89), HSPA9 (0.89), LETM1 (0.90), MCU (0.90).